A KEGG organism pathway
Organism: Acidisarcina polymorpha (Prokaryotes > Bacteria > Acidobacteriota > Acidisarcina)
Derived from the reference map by orthology, which does not show that the pathway is active here.

## Reactions
  2-Oxo-2,3-dihydrofuran-5-acetate => 3-Oxoadipate. 2-Oxo-2,3-dihydrofuran-5-acetate + H2O <=> 3-Oxoadipate (R02991, EC 3.1.1.24). Catalysed by 3-oxoadipate enol-lactonase: ACPOL_3501.
  2-Hydroxy-2,4-pentadienoate => 4-Hydroxy-2-oxopentanoate. 2-Hydroxy-2,4-pentadienoate + H2O <=> 4-Hydroxy-2-oxopentanoate (R02601, EC 4.2.1.80). Catalysed by 2-keto-4-pentenoate hydratase: ACPOL_1425.
  3-Oxoadipyl-CoA => Succinyl-CoA + Acetyl-CoA. Succinyl-CoA + Acetyl-CoA <=> CoA + 3-Oxoadipyl-CoA (R00829, EC 2.3.1.16). Catalysed by acetyl-CoA acyltransferase: ACPOL_5907.
  2-Carboxy-2,5-dihydro-5-oxofuran-2-acetate <=> 2-Oxo-2,3-dihydrofuran-5-acetate. 2-Carboxy-2,5-dihydro-5-oxofuran-2-acetate <=> 2-Oxo-2,3-dihydrofuran-5-acetate + CO2 (R03470, EC 4.1.1.44). Catalysed by 4-carboxymuconolactone decarboxylase: ACPOL_4268, ACPOL_4484, ACPOL_2753, ACPOL_0571, ACPOL_2689, ACPOL_2690, ACPOL_2752.
  Parapyruvate => Pyruvate. Parapyruvate <=> 2 Pyruvate (R00008, EC 4.1.3.17). Catalysed by 4-hydroxy-4-methyl-2-oxoglutarate aldolase: ACPOL_3978.
  3-Hydroxypimeloyl-CoA => 3-Oxopimeloyl-CoA. 3-Hydroxypimeloyl-CoA + NAD+ <=> 3-Oxopimeloyl-CoA + NADH + H+ (R05305, EC 1.1.1.35). Catalysed by 3-hydroxyacyl-CoA dehydrogenase: ACPOL_5908.
  3-Oxopimeloyl-CoA => Glutaryl-CoA. 3-Oxopimeloyl-CoA + CoA <=> Glutaryl-CoA + Acetyl-CoA (R05586, EC 2.3.1.16). Catalysed by acetyl-CoA acyltransferase: ACPOL_5907.
  Glutaryl-CoA => Crotonoyl-CoA. Glutaryl-CoA + Electron-transferring flavoprotein <=> Crotonoyl-CoA + Reduced electron-transferring flavoprotein + CO2 (R02488, EC 1.3.8.6). Catalysed by glutaryl-CoA dehydrogenase: ACPOL_3485.
  (S)-3-Hydroxybutanoyl-CoA => Acetoacetyl-CoA. (S)-3-Hydroxybutanoyl-CoA + NADP+ <=> Acetoacetyl-CoA + NADPH + H+ (R01976, EC 1.1.1.157). Catalysed by 3-hydroxybutyryl-CoA dehydrogenase: ACPOL_5752, ACPOL_0026.
  Acetoacetyl-CoA => Acetyl-CoA. 2 Acetyl-CoA <=> CoA + Acetoacetyl-CoA (R00238, EC 2.3.1.16, 2.3.1.9). Catalysed by acetyl-CoA C-acetyltransferase: ACPOL_3763; acetyl-CoA acyltransferase: ACPOL_5907.
  4-Carboxy-4-hydroxy-2-oxoadipate <=> Oxaloacetate + Pyruvate (R00350, EC 4.1.3.17). Catalysed by 4-hydroxy-4-methyl-2-oxoglutarate aldolase: ACPOL_3978.

The pathway described above: Benzoate degradation - Acidisarcina polymorpha
KEGG pathway abas00362
Class: Metabolism > Xenobiotics biodegradation and metabolism
